# Protein homeostasis > protein quality control > ribosome-associated chaperone activities > co-chaperone (Jjj1)

Organism: Manihot esculenta
Source: MapMan bin assignment (MapMan store resource 540)

Genes assigned to this bin (1):
- LOC110617280 (DNAJ protein JJJ1 homolog)

Identifier: 19.1.2.2
Parent bin: Protein homeostasis > protein quality control > ribosome-associated chaperone activities
